Organism: Lonicera japonica
Source: MapMan bin assignment (PLAZA 5.0)

Component GCN5/ADA4 (1):
Lj1A57T46

Component ADA2 (2):
Lj2A258T36, Lj8A135T98

Component ADA3 (3):
Lj7C680G13, Lj4A289G12, Lj2A32G30

Component SGF29 (2):
Lj7A601T103, Lju41A43T27

MapMan bin: RNA biosynthesis > RNA polymerase II-dependent transcription > transcription co-activation > SAGA complex > HAT histone acetyltransferase module
Identifier: 15.3.4.3.1
Parent bin: RNA biosynthesis > RNA polymerase II-dependent transcription > transcription co-activation > SAGA complex
Child terms with annotated genes: RNA biosynthesis > RNA polymerase II-dependent transcription > transcription co-activation > SAGA complex > HAT histone acetyltransferase module > component GCN5/ADA4 (1); RNA biosynthesis > RNA polymerase II-dependent transcription > transcription co-activation > SAGA complex > HAT histone acetyltransferase module > component ADA2 (2); RNA biosynthesis > RNA polymerase II-dependent transcription > transcription co-activation > SAGA complex > HAT histone acetyltransferase module > component ADA3 (3); RNA biosynthesis > RNA polymerase II-dependent transcription > transcription co-activation > SAGA complex > HAT histone acetyltransferase module > component SGF29 (2)
